Organism: Paracoccus haematequi. Proteins placed by automatic annotation (unreviewed entries).

Sub-pathway: IMP from 5-formamido-1-(5-phospho-D-ribosyl)imidazole-4-carboxamide
Step 1 of 1: IMP cyclohydrolase (EC 3.5.4.10); phosphoribosylaminoimidazolecarboxamide formyltransferase (EC 2.1.2.3). Genes: purH (PARHAE_00565, A0A3S4GLF7)
  IMP + H2O = 5-formamido-1-(5-phospho-D-ribosyl)imidazole-4-carboxamide [RHEA:18445]
  (6R)-10-formyltetrahydrofolate + 5-amino-1-(5-phospho-beta-D-ribosyl)imidazole-4-carboxamide = 5-formamido-1-(5-phospho-D-ribosyl)imidazole-4-carboxamide + (6S)-5,6,7,8-tetrahydrofolate [RHEA:22192]

Sub-pathway: N(1)-(5-phospho-D-ribosyl)glycinamide from 5-phospho-alpha-D-ribose 1-diphosphate
Step 1 of 2: amidophosphoribosyltransferase (EC 2.4.2.14). Genes: purF (PARHAE_02812, A0A447IQE5)
  5-phospho-beta-D-ribosylamine + L-glutamate + diphosphate = 5-phospho-alpha-D-ribose 1-diphosphate + L-glutamine + H2O [RHEA:14905]
Step 2 of 2: phosphoribosylamine--glycine ligase (EC 6.3.4.13). Genes: purD (PARHAE_03382, A0A3S4CLY7)
  5-phospho-beta-D-ribosylamine + glycine + ATP = N(1)-(5-phospho-beta-D-ribosyl)glycinamide + ADP + phosphate + H(+) [RHEA:17453]

Sub-pathway: N(2)-formyl-N(1)-(5-phospho-D-ribosyl)glycinamide from N(1)-(5-phospho-D-ribosyl)glycinamide (10-formyl THF route)
Step 1 of 1: phosphoribosylglycinamide formyltransferase 1 (EC 2.1.2.2). Genes: purN (PARHAE_02136, A0A447INA5)
  N(1)-(5-phospho-beta-D-ribosyl)glycinamide + (6R)-10-formyltetrahydrofolate = N(2)-formyl-N(1)-(5-phospho-beta-D-ribosyl)glycinamide + (6S)-5,6,7,8-tetrahydrofolate + H(+) [RHEA:15053]

Sub-pathway: 5-amino-1-(5-phospho-D-ribosyl)imidazole from N(2)-formyl-N(1)-(5-phospho-D-ribosyl)glycinamide
Step 1 of 2: phosphoribosylformylglycinamidine synthase (EC 6.3.5.3). Genes: purL (PARHAE_03159, A0A3S4CLN2), purS (PARHAE_03545, A0A447IS43)
  N(2)-formyl-N(1)-(5-phospho-beta-D-ribosyl)glycinamide + L-glutamine + ATP + H2O = 2-formamido-N(1)-(5-O-phospho-beta-D-ribosyl)acetamidine + L-glutamate + ADP + phosphate + H(+) [RHEA:17129]
Step 1 of 2: phosphoribosylformylglycinamidine synthase (EC 6.3.5.3); glutaminase (EC 3.5.1.2). Genes: purQ (PARHAE_00811, A0A3S4D9S8)
  N(2)-formyl-N(1)-(5-phospho-beta-D-ribosyl)glycinamide + L-glutamine + ATP + H2O = 2-formamido-N(1)-(5-O-phospho-beta-D-ribosyl)acetamidine + L-glutamate + ADP + phosphate + H(+) [RHEA:17129]
  L-glutamine + H2O = L-glutamate + NH4(+) [RHEA:15889]
Step 2 of 2: phosphoribosylformylglycinamidine cyclo-ligase (EC 6.3.3.1). Genes: purM (PARHAE_02137, A0A3S4CJC0)
  2-formamido-N(1)-(5-O-phospho-beta-D-ribosyl)acetamidine + ATP = 5-amino-1-(5-phospho-beta-D-ribosyl)imidazole + ADP + phosphate + H(+) [RHEA:23032]

Sub-pathway: 5-amino-1-(5-phospho-D-ribosyl)imidazole-4-carboxylate from 5-amino-1-(5-phospho-D-ribosyl)imidazole (N5-CAIR route)
Step 1 of 2: 5-(carboxyamino)imidazole ribonucleotide synthase (EC 6.3.4.18). Genes: purK (PARHAE_02810, A0A3S4CL62)
  5-amino-1-(5-phospho-beta-D-ribosyl)imidazole + hydrogencarbonate + ATP = 5-carboxyamino-1-(5-phospho-D-ribosyl)imidazole + ADP + phosphate + 2 H(+) [RHEA:19317]
Step 2 of 2: 5-(carboxyamino)imidazole ribonucleotide mutase (EC 5.4.99.18). Genes: purE (PARHAE_02809, A0A447IQ21)
  5-carboxyamino-1-(5-phospho-D-ribosyl)imidazole + H(+) = 5-amino-1-(5-phospho-D-ribosyl)imidazole-4-carboxylate [RHEA:13193]

Sub-pathway: 5-amino-1-(5-phospho-D-ribosyl)imidazole-4-carboxamide from 5-amino-1-(5-phospho-D-ribosyl)imidazole-4-carboxylate
Step 1 of 2: phosphoribosylaminoimidazolesuccinocarboxamide synthase (EC 6.3.2.6). Genes: purC (PARHAE_03544, A0A447IS61)
  5-amino-1-(5-phospho-D-ribosyl)imidazole-4-carboxylate + L-aspartate + ATP = (2S)-2-[5-amino-1-(5-phospho-beta-D-ribosyl)imidazole-4-carboxamido]succinate + ADP + phosphate + 2 H(+) [RHEA:22628]
Step 2 of 2: adenylosuccinate lyase (EC 4.3.2.2). Genes: purB (PARHAE_02551, A0A3S4CK65)
  N(6)-(1,2-dicarboxyethyl)-AMP = fumarate + AMP [RHEA:16853]
  (2S)-2-[5-amino-1-(5-phospho-beta-D-ribosyl)imidazole-4-carboxamido]succinate = 5-amino-1-(5-phospho-beta-D-ribosyl)imidazole-4-carboxamide + fumarate [RHEA:23920]

Sub-pathway: formate from 10-formyl-5,6,7,8-tetrahydrofolate
Step 1 of 1: formyltetrahydrofolate deformylase (EC 3.5.1.10). Genes: purU (PARHAE_00829, A0A447IJL2)
  (6R)-10-formyltetrahydrofolate + H2O = (6S)-5,6,7,8-tetrahydrofolate + formate + H(+) [RHEA:19833]

Pathway: IMP biosynthesis via de novo pathway (purine metabolism) in Paracoccus haematequi.
